Streptomycin biosynthesis - Xanthomonas theicola
KEGG pathway xth00521
Organism: Xanthomonas theicola (Prokaryotes > Bacteria > other Gammaproteobacteria > Xanthomonas)
The steps and any description are KEGG's general ones. This genome's genes are matched to them by orthology.
Only part of this genome's gene assignments is listed here.
Class: Metabolism > Biosynthesis of other secondary metabolites

dTDP-L-Rha biosynthesis, Glc-1P => dTDP-L-Rha (module M00793, complete in this genome)
Step 1: D-Glucose 1-phosphate => dTDP-glucose. dTTP + D-Glucose 1-phosphate <=> Diphosphate + dTDP-glucose (R02328, EC 2.7.7.24). Catalysed by glucose-1-phosphate thymidylyltransferase: rfbA (G4Q83_09050).
Step 2: dTDP-glucose => dTDP-4-oxo-6-deoxy-D-glucose. dTDP-glucose <=> dTDP-4-oxo-6-deoxy-D-glucose + H2O (R06513, EC 4.2.1.46). Catalysed by dTDP-glucose 4,6-dehydratase: rfbB (G4Q83_09055).
Step 3: dTDP-4-oxo-6-deoxy-D-glucose <=> dTDP-4-dehydro-beta-L-rhamnose (R06514, EC 5.1.3.13). Catalysed by dTDP-4-dehydrorhamnose 3,5-epimerase: rfbC (G4Q83_09045).
Step 4: dTDP-4-dehydro-beta-L-rhamnose => dTDP-L-rhamnose. dTDP-L-rhamnose + NADP+ <=> dTDP-4-dehydro-beta-L-rhamnose + NADPH + H+ (R02777, EC 1.1.1.133). Catalysed by dTDP-4-dehydrorhamnose reductase: rfbD (G4Q83_09040).

Further reactions
* D-Glucose 1-phosphate <=> D-Glucose 6-phosphate (R08639, EC 5.4.2.2). Catalysed by phosphomannomutase / phosphoglucomutase: G4Q83_14390, G4Q83_20705.
* 1D-myo-Inositol 3-phosphate => myo-Inositol. 1D-myo-Inositol 3-phosphate + H2O <=> myo-Inositol + Orthophosphate (R01187, EC 3.1.3.25). Catalysed by myo-inositol-1(or 4)-monophosphatase: G4Q83_04200, G4Q83_12490.
* D-Glucose => D-Glucose 6-phosphate. ATP + D-Glucose <=> ADP + D-Glucose 6-phosphate (R00299, EC 2.7.1.2). Catalysed by glucokinase: G4Q83_03385, G4Q83_12895.

Modules complete in this genome
* dTDP-L-Rha biosynthesis, Glc-1P => dTDP-L-Rha (M00793)
